Organism: Leptospira hartskeerlii. Proteins placed by automatic annotation (unreviewed entries).

Sub-pathway: IMP from 5-formamido-1-(5-phospho-D-ribosyl)imidazole-4-carboxamide
Step 1 of 1: IMP cyclohydrolase (EC 3.5.4.10); phosphoribosylaminoimidazolecarboxamide formyltransferase (EC 2.1.2.3). Genes: purH (CH357_13445, A0A2M9XCA9)
  IMP + H2O = 5-formamido-1-(5-phospho-D-ribosyl)imidazole-4-carboxamide [RHEA:18445]
  (6R)-10-formyltetrahydrofolate + 5-amino-1-(5-phospho-beta-D-ribosyl)imidazole-4-carboxamide = 5-formamido-1-(5-phospho-D-ribosyl)imidazole-4-carboxamide + (6S)-5,6,7,8-tetrahydrofolate [RHEA:22192]

Sub-pathway: N(1)-(5-phospho-D-ribosyl)glycinamide from 5-phospho-alpha-D-ribose 1-diphosphate
Step 1 of 2: amidophosphoribosyltransferase (EC 2.4.2.14). Genes: purF (CH357_17310, A0A2M9X8T0)
  5-phospho-beta-D-ribosylamine + L-glutamate + diphosphate = 5-phospho-alpha-D-ribose 1-diphosphate + L-glutamine + H2O [RHEA:14905]
Step 2 of 2: phosphoribosylamine--glycine ligase (EC 6.3.4.13). Genes: purD (CH357_09110, A0A2M9XDL1)
  5-phospho-beta-D-ribosylamine + glycine + ATP = N(1)-(5-phospho-beta-D-ribosyl)glycinamide + ADP + phosphate + H(+) [RHEA:17453]

Sub-pathway: N(2)-formyl-N(1)-(5-phospho-D-ribosyl)glycinamide from N(1)-(5-phospho-D-ribosyl)glycinamide (10-formyl THF route)
Step 1 of 1: phosphoribosylglycinamide formyltransferase 1 (EC 2.1.2.2). Genes: purN (CH357_13450, A0A2M9XC02)
  N(1)-(5-phospho-beta-D-ribosyl)glycinamide + (6R)-10-formyltetrahydrofolate = N(2)-formyl-N(1)-(5-phospho-beta-D-ribosyl)glycinamide + (6S)-5,6,7,8-tetrahydrofolate + H(+) [RHEA:15053]

Sub-pathway: N(2)-formyl-N(1)-(5-phospho-D-ribosyl)glycinamide from N(1)-(5-phospho-D-ribosyl)glycinamide (formate route)
Step 1 of 1: phosphoribosylglycinamide formyltransferase 2 (EC 6.3.1.21). Genes: purT (CH357_00205, A0A2M9XH83)
  N(1)-(5-phospho-beta-D-ribosyl)glycinamide + formate + ATP = N(2)-formyl-N(1)-(5-phospho-beta-D-ribosyl)glycinamide + ADP + phosphate + H(+) [RHEA:24829]

Sub-pathway: 5-amino-1-(5-phospho-D-ribosyl)imidazole from N(2)-formyl-N(1)-(5-phospho-D-ribosyl)glycinamide
Step 1 of 2: phosphoribosylformylglycinamidine synthase (EC 6.3.5.3). Genes: purS (CH357_08715, A0A2M9XDS0), purL (CH357_03620, A0A2M9XG32)
  N(2)-formyl-N(1)-(5-phospho-beta-D-ribosyl)glycinamide + L-glutamine + ATP + H2O = 2-formamido-N(1)-(5-O-phospho-beta-D-ribosyl)acetamidine + L-glutamate + ADP + phosphate + H(+) [RHEA:17129]
Step 1 of 2: phosphoribosylformylglycinamidine synthase (EC 6.3.5.3); glutaminase (EC 3.5.1.2). Genes: purQ (CH357_08710, A0A2M9XDE5)
  N(2)-formyl-N(1)-(5-phospho-beta-D-ribosyl)glycinamide + L-glutamine + ATP + H2O = 2-formamido-N(1)-(5-O-phospho-beta-D-ribosyl)acetamidine + L-glutamate + ADP + phosphate + H(+) [RHEA:17129]
  L-glutamine + H2O = L-glutamate + NH4(+) [RHEA:15889]
Step 2 of 2: phosphoribosylformylglycinamidine cyclo-ligase (EC 6.3.3.1). Genes: purM (CH357_11590, A0A2M9XCW7)
  2-formamido-N(1)-(5-O-phospho-beta-D-ribosyl)acetamidine + ATP = 5-amino-1-(5-phospho-beta-D-ribosyl)imidazole + ADP + phosphate + H(+) [RHEA:23032]

Sub-pathway: 5-amino-1-(5-phospho-D-ribosyl)imidazole-4-carboxylate from 5-amino-1-(5-phospho-D-ribosyl)imidazole (N5-CAIR route)
Step 1 of 2: 5-(carboxyamino)imidazole ribonucleotide synthase (EC 6.3.4.18). Genes: purK (CH357_03705, A0A2M9XFZ2)
  5-amino-1-(5-phospho-beta-D-ribosyl)imidazole + hydrogencarbonate + ATP = 5-carboxyamino-1-(5-phospho-D-ribosyl)imidazole + ADP + phosphate + 2 H(+) [RHEA:19317]
Step 2 of 2: 5-(carboxyamino)imidazole ribonucleotide mutase (EC 5.4.99.18). Genes: purE (CH357_03700, A0A2M9XG22)
  5-carboxyamino-1-(5-phospho-D-ribosyl)imidazole + H(+) = 5-amino-1-(5-phospho-D-ribosyl)imidazole-4-carboxylate [RHEA:13193]

Sub-pathway: 5-amino-1-(5-phospho-D-ribosyl)imidazole-4-carboxamide from 5-amino-1-(5-phospho-D-ribosyl)imidazole-4-carboxylate
Step 1 of 2: phosphoribosylaminoimidazolesuccinocarboxamide synthase (EC 6.3.2.6). Genes: purC (CH357_08720, A0A2M9XDE7)
  5-amino-1-(5-phospho-D-ribosyl)imidazole-4-carboxylate + L-aspartate + ATP = (2S)-2-[5-amino-1-(5-phospho-beta-D-ribosyl)imidazole-4-carboxamido]succinate + ADP + phosphate + 2 H(+) [RHEA:22628]
Step 2 of 2: adenylosuccinate lyase (EC 4.3.2.2). Genes: CH357_11490 (A0A2M9XCW0)
  N(6)-(1,2-dicarboxyethyl)-AMP = fumarate + AMP [RHEA:16853]
  (2S)-2-[5-amino-1-(5-phospho-beta-D-ribosyl)imidazole-4-carboxamido]succinate = 5-amino-1-(5-phospho-beta-D-ribosyl)imidazole-4-carboxamide + fumarate [RHEA:23920]

Sub-pathway: formate from 10-formyl-5,6,7,8-tetrahydrofolate
Step 1 of 1: formyltetrahydrofolate deformylase (EC 3.5.1.10). Genes: purU (CH357_12150, A0A2M9XBD4)
  (6R)-10-formyltetrahydrofolate + H2O = (6S)-5,6,7,8-tetrahydrofolate + formate + H(+) [RHEA:19833]

Pathway: IMP biosynthesis via de novo pathway (purine metabolism) in Leptospira hartskeerlii.
